Organism: Desulfobulbus propionicus DSM 2032. Proteins placed by automatic annotation (unreviewed entries).

Sub-pathway: D-glycero-alpha-D-manno-heptose 7-phosphate and D-glycero-beta-D-manno-heptose 7-phosphate from sedoheptulose 7-phosphate
Step 1 of 1: D-sedoheptulose-7-phosphate isomerase (EC 5.3.1.28). Genes: gmhA (Despr_2573, A0A7U3YNM4)
  2 D-sedoheptulose 7-phosphate = D-glycero-alpha-D-manno-heptose 7-phosphate + D-glycero-beta-D-manno-heptose 7-phosphate [RHEA:27489]

Pathway: D-glycero-D-manno-heptose 7-phosphate biosynthesis (carbohydrate biosynthesis) in Desulfobulbus propionicus DSM 2032.
